Organism: Quercus lobata
Source: MapMan bin assignment (PLAZA 5.0)

Genes assigned to this bin (1):
- ELO3 (radical SAM domain-containing protein / GCN5-related N-acetyltransferase (GNAT) family protein)

MapMan bin: RNA biosynthesis > RNA polymerase II-dependent transcription > transcription elongation > ELONGATOR transcription elongation complex > component ELP3
Identifier: 15.3.5.2.3
Parent bin: RNA biosynthesis > RNA polymerase II-dependent transcription > transcription elongation > ELONGATOR transcription elongation complex
